tRNA Charging (SMP0393461)

Organism: Bacteroides intestinalis
Category: Metabolite Pathway / Metabolic
Propagated by homology from SMP0000820

Summary:
This pathway is a compilation of Escherichia coli tRNA charging reactions involving amino acids transported into the cell. The aminoacyl-tRNA synthetase is an enzyme that attaches the appropriate amino acid onto its tRNA by catalyzing the esterification of a specific cognate amino acid or its precursor to one of all its compatible cognate tRNAs to form an aminoacyl-tRNA, which plays an important role in RNA translation. 20 different Aminoacyl-tRNA synthetases can make 20 different types of aa-tRNA for each amino acid according to the genetic code. This process is called "charging" or "loading" the tRNA with amino acid. Ribosome can transfer the amino acid from tRNA to a growing peptide after the tRNA is charged.

Proteins:
Cysteine--tRNA ligase; Isoleucine--tRNA ligase; Phosphate transport system permease protein pstA; ABC transporter; Histidine kinase

Genes in the diagram:
rhaT, DW712_09680, pstC, HMPREF2531_01152, DW712_05285, HMPREF2531_00537

Compounds and other labels in the diagram:
ABC Transporter; Adenosine diphosphate; Adenosine monophosphate; Adenosine triphosphate; Glycine; Glycyl-tRNA(Gly); Hydrogen Ion; Isoleucine--tRNA ligase; L-Alanine; L-Alanyl-tRNA(Ala); L-Arginine; L-Arginyl-tRNA(Arg); L-Asparagine; L-Asparaginyl-tRNA(Asn); L-Aspartic acid; L-Aspartyl-tRNA(Asp); L-Cysteine; L-Cysteinyl-tRNA(Cys); L-Glutamic acid; L-Glutamine; L-Glutaminyl-tRNA(Gln); L-Glutamyl-tRNA(Glu); L-Histidine; L-Histidyl-tRNA(His); L-Isoleucine; L-Isoleucyl-tRNA(Ile); L-Leucine; L-Leucyl-tRNA(Leu); L-Lysine; L-Lysyl-tRNA(Lys); L-Methionine; L-methionyl-tRNA(Met); L-Phenylalanine; L-Phenylalanyl-tRNA(Phe); L-Proline; L-Prolyl-tRNA(Pro); L-Serine; L-Seryl-tRNA(Ser); L-Threonine; L-Threonyl-tRNA(Thr); L-Tryptophan; L-Tryptophyl-tRNA(Trp); L-Tyrosine; L-Tyrosyl-tRNA(Tyr); L-Valine; L-Valyl-tRNA(Val); Phosphate; Protein; Pyrophosphate; tRNA(Ala); tRNA(Arg); tRNA(Asn); tRNA(Asp); tRNA(Cys); tRNA(Gln); tRNA(Glu); tRNA(gly); tRNA(His); tRNA(Ile); tRNA(Leu); tRNA(Lys);  tRNA(Met); tRNA(Phe); tRNA(Pro); tRNA(Ser); tRNA(Thr); tRNA(Trp); tRNA(Tyr); tRNA(Val); Water